Receptor: ca2
Organism: Solanum lycopersicum

Ligands in cell-cell communication lists:
1. K4D6P7: listed by PlantPhoneDB; from orthologs